RNA processing > organelle machinery > post-transcriptional gene expression regulation > plastidial mRNA chaperone (RLSB/BSF)
Sequoiadendron giganteum, MapMan bin assignment (PLAZA 5.0)

Identifier: 16.11.5.1
Parent bin: RNA processing > organelle machinery > post-transcriptional gene expression regulation

Genes assigned to this bin (1):
- SEGI_21205
